# Pentose and glucuronate interconversions - Halosimplex rubrum
KEGG pathway hrr00040
Organism: Halosimplex rubrum (Prokaryotes > Archaea > Methanobacteriota > Halosimplex)
Projected from a reference pathway through KEGG orthologs, so not all of it need apply to this organism.
Class: Metabolism > Carbohydrate metabolism

## Reactions
UDP-glucose <=> UDP-glucuronate. UDP-glucose + H2O + 2 NAD+ <=> UDP-glucuronate + 2 NADH + 2 H+ (R00286, EC 1.1.1.22). Catalysed by UDPglucose 6-dehydrogenase: HZS55_07125.
beta-D-Glucuronoside => D-Glucuronate. H2O + beta-D-Glucuronoside <=> D-Glucuronate + Alcohol (R01478, EC 3.2.1.31). Catalysed by beta-glucuronidase: HZS55_16690.
Pectin => Pectate. Pectin + n H2O <=> n Methanol + Pectate (R02362, EC 3.1.1.11). Catalysed by pectinesterase: HZS55_13465.
Digalacturonate => D-Galacturonate. Digalacturonate + H2O <=> 2 D-Galacturonate (R07413, EC 3.2.1.67). Catalysed by galacturan 1,4-alpha-galacturonidase: HZS55_16615.
D-Glucuronate <=> D-Fructuronate (R01482, EC 5.3.1.12). Catalysed by glucuronate isomerase: uxaC (HZS55_16645).
D-Mannonate <=> 2-Dehydro-3-deoxy-D-gluconate. D-Mannonate <=> 2-Dehydro-3-deoxy-D-gluconate + H2O (R05606, EC 4.2.1.8). Catalysed by mannonate dehydratase: HZS55_02750, HZS55_16630, HZS55_17025.
D-Galacturonate <=> D-Tagaturonate (R01983, EC 5.3.1.12). Catalysed by glucuronate isomerase: uxaC.
D-Altronate => 2-Dehydro-3-deoxy-D-gluconate. D-Altronate <=> 2-Dehydro-3-deoxy-D-gluconate + H2O (R01540, EC 4.2.1.7). Catalysed by altronate dehydratase small subunit: HZS55_19660; altronate dehydratase large subunit: HZS55_19655, HZS55_19665.
D-Xylonate <=> 2-Dehydro-3-deoxy-D-xylonate. D-Xylonate <=> 2-Dehydro-3-deoxy-D-xylonate + H2O (R02429, EC 4.2.1.82). Catalysed by D-xylonate dehydratase: HZS55_16505.
2-Dehydro-3-deoxy-D-xylonate => 2,5-Dioxopentanoate. 2-Dehydro-3-deoxy-D-xylonate <=> 2,5-Dioxopentanoate + H2O (R09186, EC 4.2.1.141). Catalysed by 2-dehydro-3-deoxy-D-arabinonate dehydratase: HZS55_16705, HZS55_21925.
2,5-Dioxopentanoate => 2-Oxoglutarate. 2,5-Dioxopentanoate + NADP+ + H2O <=> 2-Oxoglutarate + NADPH + H+ (R00264, EC 1.2.1.26). Catalysed by 2,5-dioxopentanoate dehydrogenase: HZS55_16500.
D-Xylose => D-Xylono-1,4-lactone. D-Xylose + NADP+ <=> D-Xylono-1,4-lactone + NADPH + H+ (R12643, EC 1.1.1.424). Catalysed by D-xylose 1-dehydrogenase (NADP+, D-xylono-1,4-lactone-forming): HZS55_09950, HZS55_16380.
D-Xylono-1,4-lactone => D-Xylonate. D-Xylono-1,4-lactone + H2O <=> D-Xylonate (R02428, EC 3.1.1.68). Catalysed by D-xylono/L-arabinono-1,4-lactonase: HZS55_17020.
4-Deoxy-L-threo-hex-4-enopyranuronate <=> 5-Dehydro-4-deoxy-D-glucuronate (R13196, EC 4.2.99.25). Catalysed by unsaturated pyranuronate lyase: HZS55_01085.
